Lipoprotein biosynthesis (signal peptide cleavage) in Bifidobacterium olomucense

Class: Protein modification. Proteins placed by automatic annotation (unreviewed entries).

Other members. Genes: lspA (G1C97_0379, A0A7Y0EVY9)
